A KEGG organism pathway
Organism: Mauremys reevesii (Reeves's turtle) (Eukaryotes > Animals > Reptiles > Testudines)
Projected from a reference pathway through KEGG orthologs, so not all of it need apply to this organism.

[Interactions and regulation (reference wiring, genes placed by orthology)]
- CD80 activates CD28 by binding.
- 120368561 [MHC2] group (120368561 [MHC2], 120368665 [MHC2], 120393305 [MHC2], 120393310 [MHC2], 120393311 [MHC2], 120393312 [MHC2], 120393313 [MHC2], 120393314 [MHC2], 120393315 [MHC2], 120393316 [MHC2], 120394832 [MHC2], 120394833 [MHC2], 120394836 [MHC2], 120394837 [MHC2], 120394839 [MHC2], 120394842 [MHC2], 120394845 [MHC2], 120394846 [MHC2], 120394847 [MHC2], 120394848 [MHC2], 120394849 [MHC2], 120401274 [MHC2]) activates 120392894 [TRAV] by binding.
- 120381908 [TNFSF13] activates TNFRSF13B and TNFRSF17 by binding.
- TNFSF13B activates TNFRSF13B, TNFRSF17 and TNFRSF13C by binding.
- MADCAM1 binds ITGA4/ITGB7.
- CXCL12 binds CXCR4.
- CCL28 binds CCR10.
- LOC120380730 group (LOC120380730, LOC120380800, LOC120380831, 120380857 [IGH]) binds PIGR.
- CD40LG activates CD40 by binding.
- ICOSLG activates LOC120375124 by binding.
- IL15 binds IL15RA.

[Genes]
- CD40 (120379730): tumor necrosis factor receptor superfamily member 5 isoform X1 [K03160]
- CD40LG (120371362): CD40 ligand isoform X1 [K03161]
- CCR9 (120396956): C-C chemokine receptor type 9 [K04184]
- CCR10 (120392000): C-C chemokine receptor type 10 [K04185]
- CXCR4 (120374244): C-X-C chemokine receptor type 4 [K04189]
- MAP3K14 (120385126): mitogen-activated protein kinase kinase kinase 14 [K04466; EC 2.7.11.25]
- IL15RA (120395424): interleukin-15 receptor subunit alpha isoform X1 [K05074]
- TNFRSF13B (120374086): tumor necrosis factor receptor superfamily member 13B isoform X1 [K05150]
- TNFRSF13C (120373340): tumor necrosis factor receptor superfamily member 13C [K05151]
- TNFRSF17 (120373876): tumor necrosis factor receptor superfamily member 17 [K05153]
- IL6 (120398388): interleukin-6 [K05405]
- CD80 (120395863): T-lymphocyte activation antigen CD80 [K05412]
- IL15 (120405880): interleukin-15 isoform X1 [K05433]
- IL10 (120404516): interleukin-10 [K05443]
- 120381908: tumor necrosis factor ligand superfamily member 13-like [K05475]
- TNFSF13B (120398598): tumor necrosis factor ligand superfamily member 13B [K05476]
- CCL28 (120408361): LOW QUALITY PROTEIN: C-C motif chemokine 28 [K05513]
- CD28 (120374238): T-cell-specific surface glycoprotein CD28 [K06470]
- ITGA4 (120374569): LOW QUALITY PROTEIN: integrin alpha-4 [K06483]
- ITGB7 (120391315): integrin beta-7 isoform X1 [K06590]
- ICOSLG (120398133): ICOS ligand [K06710]
- LOC120375124 (120375124): inducible T-cell costimulator-like isoform X1 [K06713]
- 120368561: H-2 class II histocompatibility antigen, E-S beta chain-like isoform X1 [K06752]
- 120368665: HLA class II histocompatibility antigen, DP alpha 1 chain-like isoform X1 [K06752]
- 120393305: H-2 class II histocompatibility antigen, E-S beta chain-like [K06752]
- 120393310: H-2 class II histocompatibility antigen, E-S beta chain-like [K06752]
- 120393311: H-2 class II histocompatibility antigen, E-S beta chain-like [K06752]
- 120393312: LOW QUALITY PROTEIN: HLA class II histocompatibility antigen, DM beta chain-like [K06752]
- 120393313: HLA class II histocompatibility antigen, DR alpha chain-like isoform X1 [K06752]
- 120393314: HLA class II histocompatibility antigen, DR alpha chain-like isoform X1 [K06752]
- 120393315: HLA class II histocompatibility antigen, DR alpha chain-like [K06752]
- 120393316: class II histocompatibility antigen, M alpha chain-like [K06752]
- 120394832: HLA class II histocompatibility antigen, DM beta chain-like [K06752]
- 120394833: HLA class II histocompatibility antigen, DR alpha chain-like isoform X1 [K06752]
- 120394836: HLA class II histocompatibility antigen, DR alpha chain-like [K06752]
- 120394837: class II histocompatibility antigen, M alpha chain-like [K06752]
- 120394839: HLA class II histocompatibility antigen, DP beta 1 chain-like isoform X1 [K06752]
- 120394842: H-2 class II histocompatibility antigen, E-S beta chain-like [K06752]
- 120394845: H-2 class II histocompatibility antigen, E-S beta chain-like [K06752]
- 120394846: HLA class II histocompatibility antigen, DR beta 5 chain-like isoform X1 [K06752]
- 120394847: HLA class II histocompatibility antigen, DR alpha chain-like isoform X1 [K06752]
- 120394848: HLA class II histocompatibility antigen, DR alpha chain-like isoform X1 [K06752]
- 120394849: HLA class II histocompatibility antigen, DR alpha chain-like isoform X1 [K06752]
- 120401274: rano class II histocompatibility antigen, A beta chain-like isoform X1 [K06752]
- MADCAM1 (120391585): mucosal vascular addressin cell adhesion molecule 1 [K06779]
- LOC120380730 (120380730): uncharacterized protein LOC120380730 [K06856]
- LOC120380800 (120380800): uncharacterized protein LOC120380800 [K06856]
- LOC120380831 (120380831): immunoglobulin delta heavy chain-like [K06856]
- 120380857: LOW QUALITY PROTEIN: uncharacterized protein LOC120380857 [K06856]
- CXCL12 (120368645): stromal cell-derived factor 1 [K10031]
- 120392894: T cell receptor alpha chain V region [K10784]
- AICDA (120381360): activation-induced cytidine deaminase [K10989; EC 3.5.4.38]
- PIGR (120403623): polymeric immunoglobulin receptor [K13073]
- 120388881: transforming growth factor beta-1 proprotein-like isoform X1 [K13375]

Name of this pathway: Intestinal immune network for IgA production - Mauremys reevesii (Reeves's turtle)
KEGG pathway mrv04672
Class: Organismal Systems > Immune system

The intestine is the largest lymphoid tissue in the body. One striking feature of intestinal immunity is its ability to generate great amounts of noninflammatory immunoglobulin A (IgA) antibodies that serve as the first line of defense against microorganisms. The basic map of IgA production includes induction of mucosal B cells in the Peyer's patches, circulation through the bloodstream and homing to intestinal mucosa of IgA-commited plasma cells, and local antibody production for export across the intestinal membranes. Multiple cytokines, including TGF-{beta}, IL-10, IL-4, IL-5, and IL-6, are required to promote IgA class switching and terminal differentiation process of the B cells. Secreted IgA promotes immune exclusion by entrapping dietary antigens and microorganisms in the mucus and functions for neutralization of toxins and pathogenic microbes.
